# Flavobacterium psychrophilum 160401-1/5N-R7

Carbohydrate-active enzymes of this genome, by CAZy family (locus or protein name [GenBank protein]).
Taxonomy ID: 96345
Lineage: cellular organisms; Bacteria; Pseudomonadati; FCB group; Bacteroidota/Chlorobiota group; Bacteroidota; Flavobacteriia; Flavobacteriales; Flavobacteriaceae; Flavobacterium
Glycoside Hydrolases (GH) in 9 proteins; GlycosylTransferases (GT) in 52 proteins; Carbohydrate Esterases (CE) in 4 proteins; Carbohydrate-Binding Modules (CBM) in 6 proteins

GH3 (1): MUK53_05565 [UOV52409.1]
GH5 (1): MUK53_04445 [UOV52206.1]
GH13 (1): MUK53_12460 [UOV51355.1]
GH23 (1): MUK53_01755 [UOV51699.1]
GH23+CBM50+CBM50+CBM50+CBM50 (1): MUK53_10915 [UOV51065.1]
GH25 (1): MUK53_08470 [UOV50598.1]
GH73 (1): MUK53_02305 [UOV51803.1]
GH73+CBM50 (1): MUK53_08305 [UOV50565.1]
GH171 (1): MUK53_09270 [UOV50747.1]
GT2 (23): MUK53_03660 [UOV52064.1]; MUK53_11965 [UOV51262.1]; MUK53_05025 [UOV52318.1]; MUK53_07960 [UOV50503.1]; MUK53_11720 [UOV51215.1]; MUK53_09165 [UOV50732.1]; MUK53_04430 [UOV52203.1]; MUK53_03650 [UOV52062.1]; MUK53_08730 [UOV50647.1]; MUK53_02515 [UOV51844.1]; MUK53_08535 [UOV50608.1]; MUK53_08585 [UOV50618.1]; MUK53_03630 [UOV52058.1]; MUK53_06415 [UOV50220.1]; MUK53_09575 [UOV52590.1]; MUK53_02670 [UOV51874.1]; MUK53_10695 [UOV51022.1]; MUK53_02520 [UOV51845.1]; MUK53_08600 [UOV50621.1]; MUK53_03610 [UOV52054.1]; MUK53_08530 [UOV50607.1]; MUK53_09160 [UOV50731.1]; MUK53_08580 [UOV50617.1]
GT4 (10): MUK53_08540 [UOV50609.1]; MUK53_05545 (BshA) [UOV52405.1]; MUK53_08705 [UOV50642.1]; MUK53_08510 [UOV50603.1]; MUK53_01840 [UOV51715.1]; MUK53_03665 [UOV52065.1]; MUK53_08515 [UOV50604.1]; MUK53_08590 [UOV50619.1]; MUK53_02505 [UOV51842.1]; MUK53_03625 [UOV52057.1]
GT5 (1): MUK53_11455 (fragment) [UOV51168.1]
GT9 (1): MUK53_10660 [UOV52595.1]
GT19 (1): MUK53_09950 (LpxB) [UOV50879.1]
GT28 (1): MUK53_01540 (MurG) [UOV51658.1]
GT30 (1): MUK53_00445 [UOV51452.1]
GT51 (4): MUK53_10040 (MtgA) [UOV50897.1]; MUK53_11410 [UOV51159.1]; MUK53_09460 (PbpC) [UOV50785.1]; MUK53_10945 [UOV51070.1]
GT119 (2): MUK53_10410 (RodA) [UOV50968.1]; MUK53_01535 [UOV51657.1]
GTnc (8): MUK53_08605 [UOV50622.1]; MUK53_07380 [UOV50393.1]; MUK53_05640 [UOV52424.1]; MUK53_02500 [UOV51841.1]; MUK53_04450 [UOV52207.1]; MUK53_00250 [UOV51415.1]; MUK53_02835 [UOV51907.1]; MUK53_08570 [UOV50615.1]
CE4 (2): MUK53_12400 [UOV51347.1]; MUK53_09605 [UOV50813.1]
CE11 (1): MUK53_04635 [UOV52242.1]
CE14 (1): MUK53_06075 (Bshb1) [UOV52510.1]
CBM50 (1): MUK53_09060 (LysM) [UOV50712.1]
CBM50+CBM50+CBM50 (2): MUK53_02350 [UOV51812.1]; MUK53_08370 [UOV50578.1]
CBM50+CBM50+CBM50+CBM50 (1): MUK53_02345 [UOV51811.1]